Hypericibacter-adhaerens (paromita98/RECONSTRUCTION-OF-GENOME-SCALE-METABOLIC-MODEL): peptidoglycan recycling I
Organism: Hypericibacter adhaerens
6 reactions and 4 genes.

- D-Glucosamine1-phosphate <=> D-Glucosamine phosphate in the cytosol. D-Glucosamine 1-phosphate 1,6-phosphomutase (EC 5.4.2.10), encoded by NZ_CP042582_1_4367469_4366132.
- Acetyl-CoA + D-Glucosamine1-phosphate => H+ + CoA + N-Acetyl-D-glucosamine1-phosphate in the cytosol. Acetyl-CoA:D-glucosamine-1-phosphate N-acetyltransferase (EC 2.3.1.157), encoded by NZ_CP042582_1_4081521_4080205.
- UTP + N-Acetyl-D-glucosamine1-phosphate <=> PPi + UDP-N-acetylglucosamine in the cytosol. UTP:N-acetyl-alpha-D-glucosamine-1-phosphate uridylyltransferase (EC 2.7.7.23), encoded by NZ_CP042582_1_4081521_4080205.
- Phosphoenolpyruvate + UDP-N-acetylglucosamine => Phosphate + UDP-N-acetylglucosamine enolpyruvate in the cytosol. Phosphoenolpyruvate:UDP-N-acetyl-D-glucosamine 1-carboxyvinyl-transferase (EC 2.5.1.7), encoded by NZ_CP042582_1_4132572_4131295.
- H+ + NADH + UDP-N-acetylglucosamine enolpyruvate => NAD + UDP-MurNAc in the cytosol. UDP-N-acetylmuramate:NADP+ oxidoreductase (EC 1.3.1.98, 1.1.1.158), encoded by NZ_CP042582_1_1274233_1273325.
- H+ + NADPH + UDP-N-acetylglucosamine enolpyruvate => NADP + UDP-MurNAc in the cytosol. UDP-N-acetylmuramate:NADP+ oxidoreductase (EC 1.3.1.98, 1.1.1.158), encoded by NZ_CP042582_1_1274233_1273325.

Genes: NZ_CP042582_1_4081521_4080205, NZ_CP042582_1_4132572_4131295, NZ_CP042582_1_4367469_4366132, NZ_CP042582_1_1274233_1273325